Vitamins and Cofactor Biosynthesis in Chroococcidiopsis thermalis PCC 7203
Subsystem of EMBL GEMs Chroococcidiopsis thermalis PCC 7203, a genome-scale metabolic model of Chroococcidiopsis thermalis PCC 7203. It holds 6 reactions and 4 genes.
The model file names no subsystems; reactions are grouped by the subsystem or pathway that their identifiers have in BiGG, VMH, KEGG or MetaCyc, so a group may be only a fragment of its pathway.

- 2 S-Adenosyl-L-methionine + Coproporphyrinogen III + 2 NADPH + 2 Ferredoxin (oxidized form 4:2) -> 2 CO2 + 2 5'-Deoxyadenosine + 2 H+ + 2 L-Methionine + 2 NADP+ + Protoporphyrinogen IX + 2 Ferredoxin (reduced form 4:2) in the cytosol. Oxygen Independent coproporphyrinogen-III oxidase, encoded by WP_015154878.1.
- 4-Amino-5-hydroxymethyl-2-methylpyrimidine + CTP -> 4-Amino-2-methyl-5-phosphomethylpyrimidine + CDP + H+ in the cytosol. Hydroxymethylpyrimidine kinase (CTP), encoded by WP_015154848.1.
- 4-Amino-5-hydroxymethyl-2-methylpyrimidine + UTP -> 4-Amino-2-methyl-5-phosphomethylpyrimidine + H+ + UDP in the cytosol. Hydroxymethylpyrimidine kinase (UTP), encoded by WP_015154848.1.
- 4-Amino-5-hydroxymethyl-2-methylpyrimidine + GTP -> 4-Amino-2-methyl-5-phosphomethylpyrimidine + GDP + H+ in the cytosol. Hydroxymethylpyrimidine kinase (GTP), encoded by WP_015154848.1.
- FADH2 + H+ + 5,10-Methylenetetrahydrofolate -> 5-Methyltetrahydrofolate + FAD in the cytosol. 5,10-methylenetetrahydrofolate reductase (FADH2) (EC 1.7.99.5), encoded by WP_015154503.1.
- D-4'-Phosphopantothenate + CTP + L-Cysteine -> N-((R)-4-Phosphopantothenoyl)-L-cysteine + CDP + H+ + Phosphate in the cytosol. Phosphopantothenate-cysteine ligase (EC 6.3.2.5), encoded by WP_015154999.1.

Genes: WP_015154878.1, WP_015154848.1, WP_015154503.1, WP_015154999.1